Inositol phosphate metabolism - Giardia lamblia
KEGG pathway gla00562
Organism: Giardia lamblia (Eukaryotes > Protists > Metamonada > Diplomonads)
The steps and any description are KEGG's general ones. This genome's genes are matched to them by orthology.
Only part of this genome's gene assignments is listed here.
Class: Metabolism > Carbohydrate metabolism

[Inositol phosphate metabolism, PI=> PIP2 => Ins(1,4,5)P3 => Ins(1,3,4,5)P4 (module M00130, partly present)]
(1) 1-Phosphatidyl-D-myo-inositol => 1-Phosphatidyl-1D-myo-inositol 4-phosphate. ATP + 1-Phosphatidyl-D-myo-inositol <=> ADP + 1-Phosphatidyl-1D-myo-inositol 4-phosphate (R03361, EC 2.7.1.67). Catalysed by phosphatidylinositol 4-kinase A: GL50803_0016558.
(2) 1-Phosphatidyl-1D-myo-inositol 4-phosphate => 1-Phosphatidyl-D-myo-inositol 4,5-bisphosphate. ATP + 1-Phosphatidyl-1D-myo-inositol 4-phosphate <=> ADP + 1-Phosphatidyl-D-myo-inositol 4,5-bisphosphate (R03469, EC 2.7.1.68). Catalysed by 1-phosphatidylinositol-4-phosphate 5-kinase: GL50803_0011897.
(3) 1-Phosphatidyl-D-myo-inositol 4,5-bisphosphate => D-myo-Inositol 1,4,5-trisphosphate. Reaction R03435.
(4) D-myo-Inositol 1,4,5-trisphosphate => 1D-myo-Inositol 1,3,4,5-tetrakisphosphate. Reaction R03433.

[Further reactions]
- Glycerone phosphate => D-Glyceraldehyde 3-phosphate. D-Glyceraldehyde 3-phosphate <=> Glycerone phosphate (R01015, EC 5.3.1.1). Catalysed by triosephosphate isomerase (TIM): GL50803_0093938.
- myo-Inositol => 1-Phosphatidyl-D-myo-inositol. CDP-diacylglycerol + myo-Inositol <=> CMP + 1-Phosphatidyl-D-myo-inositol (R01802, EC 2.7.8.11). Catalysed by CDP-diacylglycerol--inositol 3-phosphatidyltransferase: GL50803_009829.
- 1-Phosphatidyl-D-myo-inositol => 1-Phosphatidyl-1D-myo-inositol 3-phosphate. ATP + 1-Phosphatidyl-D-myo-inositol <=> ADP + 1-Phosphatidyl-1D-myo-inositol 3-phosphate (R03362, EC 2.7.1.137). Catalysed by phosphatidylinositol 3-kinase: GL50803_0017406, GL50803_17406.
- 1-Phosphatidyl-1D-myo-inositol 3-phosphate => 1-Phosphatidyl-D-myo-inositol. 1-Phosphatidyl-1D-myo-inositol 3-phosphate + H2O <=> 1-Phosphatidyl-D-myo-inositol + Orthophosphate (R03363, EC 3.1.3.64). Catalysed by myotubularin: GL50803_008210.
- 1-Phosphatidyl-D-myo-inositol 4,5-bisphosphate => 1-Phosphatidyl-1D-myo-inositol 4-phosphate. 1-Phosphatidyl-D-myo-inositol 4,5-bisphosphate + H2O <=> 1-Phosphatidyl-1D-myo-inositol 4-phosphate + Orthophosphate (R04404, EC 3.1.3.36). Catalysed by inositol polyphosphate 5-phosphatase INPP5B/F: GL50803_0014787.
- 1-Phosphatidyl-1D-myo-inositol 3,5-bisphosphate => 1-Phosphatidyl-1D-myo-inositol 5-phosphate. 1-Phosphatidyl-1D-myo-inositol 3,5-bisphosphate + H2O <=> 1-Phosphatidyl-1D-myo-inositol 5-phosphate + Orthophosphate (R10928, EC 3.1.3.95). Catalysed by myotubularin: GL50803_008210; myotubularin-related protein 6/7/8: GL50803_00112811, GL50803_0013875.
- 1-Phosphatidyl-D-myo-inositol 4,5-bisphosphate => Phosphatidylinositol-3,4,5-trisphosphate. ATP + 1-Phosphatidyl-D-myo-inositol 4,5-bisphosphate <=> ADP + Phosphatidylinositol-3,4,5-trisphosphate (R04545, EC 2.7.1.153). Catalysed by phosphatidylinositol-4,5-bisphosphate 3-kinase catalytic subunit alpha/beta/delta: GL50803_0014855.
- Phosphatidylinositol-3,4,5-trisphosphate => 1-Phosphatidyl-1D-myo-inositol 3,4-bisphosphate. Phosphatidylinositol-3,4,5-trisphosphate + H2O <=> 1-Phosphatidyl-1D-myo-inositol 3,4-bisphosphate + Orthophosphate (R09827, EC 3.1.3.36). Catalysed by inositol polyphosphate 5-phosphatase INPP5B/F: GL50803_0014787.
- Phytic acid => 1-Diphosinositol pentakisphosphate. ATP + Phytic acid <=> ADP + 1-Diphosinositol pentakisphosphate (R05799, EC 2.7.4.24). Catalysed by inositol-hexakisphosphate/diphosphoinositol-pentakisphosphate 1-kinase: GL50803_00103074.
- 5-PP-InsP5 => 1D-myo-Inositol 1,5-bis(diphosphate) 2,3,4,6-tetrakisphosphate. ATP + 5-PP-InsP5 <=> ADP + 1D-myo-Inositol 1,5-bis(diphosphate) 2,3,4,6-tetrakisphosphate (R08964, EC 2.7.4.24). Catalysed by inositol-hexakisphosphate/diphosphoinositol-pentakisphosphate 1-kinase: GL50803_00103074.
- D-myo-Inositol 1,3-bisphosphate => Inositol 1-phosphate. D-myo-Inositol 1,3-bisphosphate + H2O <=> Inositol 1-phosphate + Orthophosphate (R03330, EC 3.1.3.64). Catalysed by myotubularin: GL50803_008210.
- D-Glucose 6-phosphate <=> 1D-myo-Inositol 3-phosphate (R07324, EC 5.5.1.4). Catalysed by myo-inositol-1-phosphate synthase: GL50803_0017579.
